Butanoate metabolism in Brachyspira suanatina

Class: Lipid metabolism. Proteins placed by automatic annotation (unreviewed entries).

Member. Genes: cat2 (BRSU_0292, A0A0G4K3R6)
  butanoate + acetyl-CoA = butanoyl-CoA + acetate [RHEA:30071]
